A KEGG organism pathway
Organism: Delphinus delphis (saddleback dolphin) (Eukaryotes > Animals > Mammals > Artiodactyla)
Projected from a reference pathway through KEGG orthologs, so not all of it need apply to this organism.

Interactions and regulation (reference wiring, genes placed by orthology):
  Key: -> activation, -| inhibition, => induced expression, =| repressed expression, --- binding, -+- dissociation, ..> indirect effect, -/- lost interaction, ... state change.
  NGF -> NTRK1; NGFR (binding/association)
  NTRK1 -> KIDINS220; SH2B2; SH2B3/SH2B1; SHC1 group (SHC1, SHC2, SHC3, SHC4); IRS1 (phosphorylation)
  NTRK1 -> FRS2; PLCG1/PLCG2
  NTRK1 --- GRB2; ABL1; MATK
  FRS2 --- CRK/CRKL
  CRK/CRKL --- RAPGEF1
  RAPGEF1 -> RAP1A/RAP1B
  RAP1A/RAP1B -> BRAF
  BRAF -> MAP2K1/MAP2K2
  MAP2K1/MAP2K2 -> MAPK1/MAPK3 (phosphorylation)
  MAPK1/MAPK3 -> RPS6KA3 group (RPS6KA3, RPS6KA6, RPS6KA1, RPS6KA2); RPS6KA5 (phosphorylation)
  MAPK1/MAPK3 -| HRAS group (HRAS, KRAS, NRAS, 132422776 [HRAS]) (phosphorylation)
  HRAS group -> RAF1/BRAF; PIK3R3 group (PIK3R3, PIK3R2, PIK3R1, PIK3CA, PIK3CB, PIK3CD)
  HRAS group -> MAP3K3 (indirect effect)
  HRAS group -> MAPK13 group (MAPK13, MAPK14, MAPK12, MAPK11) (phosphorylation, indirect effect)
  MAP3K3 -> MAP2K5 (phosphorylation)
  MAP2K5 -> MAPK7 (phosphorylation)
  MAPK7 -> RPS6KA3 group (phosphorylation)
  RPS6KA3 group -> ATF4 (phosphorylation)
  RPS6KA3 group -| HRAS group (phosphorylation)
  ATF4 => BCL2
  RAF1/BRAF -> MAP2K1/MAP2K2 (phosphorylation)
  MAPK13 group -> MAPKAPK2 (phosphorylation)
  MAPKAPK2 -> ATF4
  PIK3R3 group -> AKT3/AKT2/AKT1; PDPK1 via Phosphatidylinositol-3,4,5-trisphosphate
  PDPK1 -> AKT3/AKT2/AKT1
  AKT3/AKT2/AKT1 -> NFKBIB/NFKBIA (phosphorylation, indirect effect)
  AKT3/AKT2/AKT1 -| FOXO3; BAD; GSK3B (phosphorylation)
  FOXO3 => FASLG
  NFKBIB/NFKBIA -+- NFKB1/RELA
  RPS6KA5 -> ATF4 (phosphorylation)
  KIDINS220 --- CRK/CRKL
  SH2B3/SH2B1 --- GRB2
  GRB2 --- SOS2/SOS1/132422317 [SOS]; PTPN11/132425974 [PTPN11]
  PTPN11/132425974 [PTPN11] --- PIK3R3 group
  SOS2/SOS1/132422317 [SOS] -> HRAS group
  SH2B2 --- GRB2
  IRS1 -> PIK3R3 group
  SHC1 group --- GAB1; GRB2
  GAB1 --- PIK3R3 group
  PLCG1/PLCG2 -> PRKCD via Diacylglycerol
  PLCG1/PLCG2 -> CALM3 group (CALM3, CALM1, CALML6, CALM2, 132418959 [CALM], 132419870 [CALM], 132431738 [CALM], 132440234 [CALM]) via Calcium cation
  CALM3 group -> CAMK2A group (CAMK2A, CAMK2D, CAMK2B, CAMK2G, CAMK4)
  CAMK2A group -> ATF4 (indirect effect)
  PRKCD -> MAP2K1/MAP2K2
  NGFR --- ARHGDIA/ARHGDIB/ARHGDIG; PRDM4; TRAF6; ZNF274; RIPK2/138414320 [RIPK2]; IRAK2/IRAK3/IRAK4; SORT1
  NGFR -| RHOA
  NGFR -> CDC42; RAC1; BEX3/132432950 [BEX3]
  NGFR -| PIK3R3 group via N-Acylsphingosine
  ARHGDIA/ARHGDIB/ARHGDIG -> RHOA
  TRAF6 ubiquitinates ZNF274
  TRAF6 -> MAPK9/MAPK8
  MAPK9/MAPK8 -> JUN; TP53
  TP53 -> BAX
  BEX3/132432950 [BEX3] --- YWHAE
  RAC1 -> MAP3K1; MAP3K5
  MAP3K5 -> MAP2K7
  MAP2K7 -> MAPK9/MAPK8
  MAP3K1 -> MAP2K7
  CDC42 -> MAP3K1; MAP3K5
  BDNF -> NTRK2; NGFR (binding/association)
  NTRK2 -> SH2B2; SH2B3/SH2B1; SHC1 group; IRS1 (phosphorylation)
  NTRK2 --- GRB2; ABL1; MATK
  NTRK2 -> PLCG1/PLCG2
  NTF4 -> NTRK2; NGFR (binding/association)
  NTF3 -> NTRK1; NTRK2; 132420748 [NTRK3]; NGFR (binding/association)
  132420748 [NTRK3] -> SH2B2; SH2B3/SH2B1; SHC1 group; IRS1 (phosphorylation)
  132420748 [NTRK3] --- GRB2; ABL1; MATK
  132420748 [NTRK3] -> PLCG1/PLCG2
  TP73 -| TP53
  the complex of IRAK2/IRAK3/IRAK4 + TRAF6 -> IKBKB (indirect effect)
  IKBKB phosphorylates NFKBIB/NFKBIA

Genes:
  PIK3CA (132424916): (RefSeq) phosphatidylinositol 4,5-bisphosphate 3-kinase catalytic subunit alpha isoform [K00922; EC 2.7.1.153]
  PIK3CB (132425021): (RefSeq) phosphatidylinositol 4,5-bisphosphate 3-kinase catalytic subunit beta isoform [K00922; EC 2.7.1.153]
  PIK3CD (132426919): (RefSeq) phosphatidylinositol 4,5-bisphosphate 3-kinase catalytic subunit delta isoform [K00922; EC 2.7.1.153]
  PLCG1 (132437548): (RefSeq) 1-phosphatidylinositol 4,5-bisphosphate phosphodiesterase gamma-1 isoform X1 [K01116; EC 3.1.4.11]
  BAD (132430030): Bcl-2-antagonist of cell death [K02158]
  BAX (132416829): apoptosis regulator BAX [K02159]
  BCL2 (132436327): apoptosis regulator Bcl-2 [K02161]
  CALM3 (132416799): (RefSeq) calmodulin-3 [K02183]
  132418959: calmodulin-like [K02183]
  132419870: calmodulin-like [K02183]
  CALM1 (132420053): (RefSeq) calmodulin-1 [K02183]
  132431738: calmodulin-1-like [K02183]
  CALML6 (132434171): (RefSeq) calmodulin-like protein 6 [K02183]
  CALM2 (132434924): (RefSeq) calmodulin-2 [K02183]
  132440234: calmodulin-1-like [K02183]
  NFKB1 (132425770): nuclear factor NF-kappa-B p105 subunit [K02580]
  NFKBIB (132416964): NF-kappa-B inhibitor beta [K02581]
  NGF (132422171): beta-nerve growth factor [K02582]
  NGFR (132414340): tumor necrosis factor receptor superfamily member 16 [K02583]
  PIK3R3 (132420358): phosphoinositide-3-kinase regulatory subunit alpha/beta/delta [K02649]
  PIK3R2 (132422912): phosphoinositide-3-kinase regulatory subunit alpha/beta/delta [K02649]
  PIK3R1 (132423528): phosphoinositide-3-kinase regulatory subunit alpha/beta/delta [K02649]
  132422776: GTPase HRas [K02833]
  HRAS (132430204): GTPase HRas [K02833]
  GSK3B (132424716): (RefSeq) glycogen synthase kinase-3 beta isoform X1 [K03083; EC 2.7.11.26]
  SOS2 (132420292): son of sevenless [K03099]
  132422317: son of sevenless [K03099]
  SOS1 (132434967): son of sevenless [K03099]
  TRAF6 (132429876): (RefSeq) TNF receptor-associated factor 6 isoform X1 [K03175; EC 2.3.2.27]
  NTRK1 (132423094): (RefSeq) high affinity nerve growth factor receptor isoform X1 [K03176; EC 2.7.10.1]
  RAP1A (132435187): Ras-related protein Rap-1A [K04353]
  BDNF (132429154): brain-derived neurotrophic factor [K04355]
  NTF3 (132434391): neurotrophin 3 [K04356]
  NTRK2 (132427467): (RefSeq) BDNF/NT-3 growth factors receptor isoform X1 [K04360; EC 2.7.10.1]
  GRB2 (132414414): growth factor receptor-bound protein 2 [K04364]
  BRAF (132431249): (RefSeq) serine/threonine-protein kinase B-raf isoform X1 [K04365; EC 2.7.11.1]
  RAF1 (132432526): (RefSeq) RAF proto-oncogene serine/threonine-protein kinase [K04366; EC 2.7.11.1]
  MAP2K1 (132420885): (RefSeq) dual specificity mitogen-activated protein kinase kinase 1 [K04368; EC 2.7.12.2]
  MAP2K2 (132422634): (RefSeq) dual specificity mitogen-activated protein kinase kinase 2 [K04369; EC 2.7.12.2]
  MAPK1 (132436061): (RefSeq) mitogen-activated protein kinase 1 isoform X1 [K04371; EC 2.7.11.24]
  MAPK3 (132438124): (RefSeq) mitogen-activated protein kinase 3 [K04371; EC 2.7.11.24]
  RPS6KA3 (132418399): (RefSeq) ribosomal protein S6 kinase alpha-3 isoform X2 [K04373; EC 2.7.11.1]
  RPS6KA6 (132418555): (RefSeq) ribosomal protein S6 kinase alpha-6 [K04373; EC 2.7.11.1]
  RPS6KA1 (132419258): (RefSeq) ribosomal protein S6 kinase alpha-1 [K04373; EC 2.7.11.1]
  RPS6KA2 (132436790): (RefSeq) ribosomal protein S6 kinase alpha-2 isoform X1 [K04373; EC 2.7.11.1]
  ATF4 (132434094): cyclic AMP-dependent transcription factor ATF-4 [K04374]
  FASLG (132423616): tumor necrosis factor ligand superfamily member 6 isoform X1 [K04389]
  RAC1 (132438343): Ras-related C3 botulinum toxin substrate 1 [K04392]
  CDC42 (132428201): (RefSeq) cell division control protein 42 homolog isoform X1 [K04393]
  MAP3K1 (132423571): (RefSeq) mitogen-activated protein kinase kinase kinase 1 isoform X1 [K04416; EC 2.7.11.25]
  MAP3K3 (132415136): (RefSeq) mitogen-activated protein kinase kinase kinase 3 isoform X1 [K04421; EC 2.7.11.25]
  MAP3K5 (132436900): (RefSeq) mitogen-activated protein kinase kinase kinase 5 isoform X1 [K04426; EC 2.7.11.25]
  MAP2K7 (132422718): (RefSeq) dual specificity mitogen-activated protein kinase kinase 7 isoform X1 [K04431; EC 2.7.12.2]
  CRK (132414546): C-crk adapter molecule crk [K04438]
  CRKL (132436070): C-crk adapter molecule crk [K04438]
  MAPK9 (132423002): (RefSeq) mitogen-activated protein kinase 9 isoform X1 [K04440; EC 2.7.11.24]
  MAPK8 (132439873): (RefSeq) mitogen-activated protein kinase 8 isoform X1 [K04440; EC 2.7.11.24]
  MAPK13 (132432049): (RefSeq) mitogen-activated protein kinase 13 isoform X1 [K04441; EC 2.7.11.24]
  MAPK14 (132432051): (RefSeq) mitogen-activated protein kinase 14 isoform X1 [K04441; EC 2.7.11.24]
  MAPK12 (132434173): (RefSeq) mitogen-activated protein kinase 12 isoform X1 [K04441; EC 2.7.11.24]
  MAPK11 (132434174): (RefSeq) mitogen-activated protein kinase 11 isoform X1 [K04441; EC 2.7.11.24]
  MAPKAPK2 (132413651): (RefSeq) MAP kinase-activated protein kinase 2 [K04443; EC 2.7.11.1]
  RPS6KA5 (132420049): (RefSeq) ribosomal protein S6 kinase alpha-5 isoform X1 [K04445; EC 2.7.11.1]
  JUN (132432422): transcription factor AP-1 [K04448]
  TP53 (132415287): (RefSeq) cellular tumor antigen p53 [K04451]
  AKT3 (132414392): (RefSeq) RAC-gamma serine/threonine-protein kinase isoform X1 [K04456; EC 2.7.11.1]
  AKT2 (132416502): (RefSeq) RAC-beta serine/threonine-protein kinase [K04456; EC 2.7.11.1]
  AKT1 (132419946): (RefSeq) RAC-alpha serine/threonine-protein kinase isoform X1 [K04456; EC 2.7.11.1]
  MAP2K5 (132420877): (RefSeq) dual specificity mitogen-activated protein kinase kinase 5 isoform X1 [K04463; EC 2.7.12.2]
  MAPK7 (132415257): (RefSeq) mitogen-activated protein kinase 7 isoform X1 [K04464; EC 2.7.11.24]
  PSEN1 (132420148): presenilin 1 [K04505; EC 3.4.23.-]
  RHOA (132432289): Ras homolog gene family, member A [K04513]
  CAMK2A (132423150): (RefSeq) calcium/calmodulin-dependent protein kinase type II subunit alpha [K04515; EC 2.7.11.17]
  CAMK2D (132426126): (RefSeq) calcium/calmodulin-dependent protein kinase type II subunit delta isoform X1 [K04515; EC 2.7.11.17]
  CAMK2B (132430883): (RefSeq) calcium/calmodulin-dependent protein kinase type II subunit beta isoform X1 [K04515; EC 2.7.11.17]
  CAMK2G (132439917): (RefSeq) calcium/calmodulin-dependent protein kinase type II subunit gamma isoform X1 [K04515; EC 2.7.11.17]
  PSEN2 (132414610): presenilin 2 [K04522; EC 3.4.23.-]
  IRAK2 (132432508): (RefSeq) interleukin-1 receptor-associated kinase-like 2 [K04731; EC 2.7.11.1]
  IRAK3 (132433867): (RefSeq) interleukin-1 receptor-associated kinase 3 isoform X1 [K04732; EC 2.7.11.1]
  IRAK4 (132433611): (RefSeq) interleukin-1 receptor-associated kinase 4 isoform X1 [K04733; EC 2.7.11.1]
  NFKBIA (132420335): NF-kappa-B inhibitor alpha [K04734]
  RELA (132430078): transcription factor p65 [K04735]
  132420748: NT-3 growth factor receptor isoform X1 [K05101; EC 2.7.10.1]
  PLCG2 (132415852): (RefSeq) 1-phosphatidylinositol 4,5-bisphosphate phosphodiesterase gamma-2 [K05859; EC 3.1.4.11]
  CAMK4 (132423373): (RefSeq) calcium/calmodulin-dependent protein kinase type IV [K05869; EC 2.7.11.17]
  PRKCD (132432378): (RefSeq) protein kinase C delta type isoform X1 [K06068; EC 2.7.11.13]
  PDPK1 (132437932): (RefSeq) 3-phosphoinositide-dependent protein kinase 1 isoform X1 [K06276; EC 2.7.11.1]
  RAPGEF1 (132426980): Rap guanine nucleotide exchange factor 1 [K06277]
  SHC1 (132437556): SHC-transforming protein 1 [K06279]
  ABL1 (132426990): (RefSeq) tyrosine-protein kinase ABL1 isoform X1 [K06619; EC 2.7.10.2]
  YWHAE (132415291): 14-3-3 protein epsilon [K06630]
  SH2B2 (132438864): SH2B adapter protein 2 [K07193]
  IKBKB (132417621): (RefSeq) inhibitor of nuclear factor kappa-B kinase subunit beta isoform X1 [K07209; EC 2.7.11.10]
  132425974: tyrosine-protein phosphatase non-receptor type 11-like [K07293; EC 3.1.3.48]
  PTPN11 (132435914): (RefSeq) tyrosine-protein phosphatase non-receptor type 11 isoform X1 [K07293; EC 3.1.3.48]
  KRAS (132433553): GTPase KRas [K07827]
  NRAS (132435506): GTPase NRas [K07828]
  RAP1B (132433872): Ras-related protein Rap-1B [K07836]
  RIPK2 (132413113): (RefSeq) receptor-interacting serine/threonine-protein kinase 2 isoform X1 [K08846; EC 2.7.11.1]
  138414320: receptor-interacting serine/threonine-protein kinase 2-like [K08846; EC 2.7.11.1]
  MATK (132421732): (RefSeq) megakaryocyte-associated tyrosine-protein kinase [K08888; EC 2.7.10.2]
  FOXO3 (132437010): forkhead box protein O3 [K09408]
  GAB1 (132425791): GRB2-associated-binding protein 1 [K09593]
  TP73 (132426477): tumor protein p73 [K10148]
  SORT1 (132434919): sortilin [K12388]
  NTF4 (132415815): neurotrophin 4 [K12457]
  ZNF274 (132415854): zinc finger protein 274 [K12458]
  SH2B3 (132435884): SH2B adaptor protein 1/3 [K12459]
  SH2B1 (132438108): SH2B adaptor protein 1/3 [K12459]
  KIDINS220 (132435139): ankyrin repeat-rich membrane spanning protein [K12460]
  FRS2 (132433880): fibroblast growth factor receptor substrate 2 [K12461]
  ARHGDIA (132415289): Rho GDP-dissociation inhibitor [K12462]
  ARHGDIB (132433514): Rho GDP-dissociation inhibitor [K12462]
  ARHGDIG (132438700): Rho GDP-dissociation inhibitor [K12462]
  PRDM4 (132434031): PR domain zinc finger protein 4 [K12463; EC 2.1.1.-]
  BEX3 (132419002): protein BEX3 [K12465]
  132432950: protein BEX3 [K12465]
  IRS1 (132428330): insulin receptor substrate 1 [K16172]
  SHC2 (132422522): SHC-transforming protein 2 [K17447]
  SHC3 (132426750): SHC-transforming protein 3 [K17448]
  SHC4 (132420612): SHC-transforming protein 4 [K17449]

This pathway is Neurotrophin signaling pathway - Delphinus delphis (saddleback dolphin).
KEGG pathway ddp04722
Class: Organismal Systems > Nervous system
